A KEGG organism pathway
Organism: Gloeomargarita lithophora (Prokaryotes > Bacteria > Cyanobacteriota > Gloeomargarita)
Projected from a reference pathway through KEGG orthologs, so not all of it need apply to this organism.

## Reactions
- UDP-N-acetyl-alpha-D-glucosamine => UDP-N-acetyl-3-(1-carboxyvinyl)-D-glucosamine. Phosphoenolpyruvate + UDP-N-acetyl-alpha-D-glucosamine <=> UDP-N-acetyl-3-(1-carboxyvinyl)-D-glucosamine + Orthophosphate (R00660, EC 2.5.1.7). Catalysed by UDP-N-acetylglucosamine 1-carboxyvinyltransferase: murA (GlitD10_1011).
- UDP-N-acetyl-3-(1-carboxyvinyl)-D-glucosamine => UDP-N-acetylmuramate. UDP-N-acetylmuramate + NAD+ <=> UDP-N-acetyl-3-(1-carboxyvinyl)-D-glucosamine + NADH + H+ (R03191, EC 1.3.1.98). Catalysed by UDP-N-acetylmuramate dehydrogenase: murB (GlitD10_2469).
- UDP-N-acetylmuramate => UDP-N-acetylmuramoyl-L-alanine. ATP + UDP-N-acetylmuramate + L-Alanine <=> ADP + Orthophosphate + UDP-N-acetylmuramoyl-L-alanine (R03193, EC 6.3.2.8). Catalysed by UDP-N-acetylmuramate--alanine ligase: murC (GlitD10_2468).
- UDP-N-acetylmuramoyl-L-alanine => UDP-N-acetylmuramoyl-L-alanyl-D-glutamate. ATP + UDP-N-acetylmuramoyl-L-alanine + D-Glutamate <=> ADP + Orthophosphate + UDP-N-acetylmuramoyl-L-alanyl-D-glutamate (R02783, EC 6.3.2.9). Catalysed by UDP-N-acetylmuramoylalanine--D-glutamate ligase: murD (GlitD10_0903).
- UDP-N-acetylmuramoyl-L-alanyl-gamma-D-glutamyl-L-lysine + D-Alanyl-D-alanine => UDPMurNAc(oyl-L-Ala-D-gamma-Glu-L-Lys-D-Ala-D-Ala). ATP + UDP-N-acetylmuramoyl-L-alanyl-gamma-D-glutamyl-L-lysine + D-Alanyl-D-alanine <=> ADP + Orthophosphate + UDPMurNAc(oyl-L-Ala-D-gamma-Glu-L-Lys-D-Ala-D-Ala) (R04573, EC 6.3.2.10). Catalysed by UDP-N-acetylmuramoyl-tripeptide--D-alanyl-D-alanine ligase: murF (GlitD10_0309).
- UDPMurNAc(oyl-L-Ala-D-gamma-Glu-L-Lys-D-Ala-D-Ala) + di-trans,poly-cis-Undecaprenyl phosphate => MurAc(oyl-L-Ala-D-gamma-Glu-L-Lys-D-Ala-D-Ala)-diphospho-undecaprenol. UDPMurNAc(oyl-L-Ala-D-gamma-Glu-L-Lys-D-Ala-D-Ala) + di-trans,poly-cis-Undecaprenyl phosphate <=> UMP + MurAc(oyl-L-Ala-D-gamma-Glu-L-Lys-D-Ala-D-Ala)-diphospho-undecaprenol (R05629, EC 2.7.8.13). Catalysed by phospho-N-acetylmuramoyl-pentapeptide-transferase: mraY (GlitD10_0563).
- MurAc(oyl-L-Ala-D-gamma-Glu-L-Lys-D-Ala-D-Ala)-diphospho-undecaprenol => Undecaprenyl-diphospho-N-acetylmuramoyl-(N-acetylglucosamine)-L-alanyl-gamma-D-glutamyl-L-lysyl-D-alanyl-D-alanine. MurAc(oyl-L-Ala-D-gamma-Glu-L-Lys-D-Ala-D-Ala)-diphospho-undecaprenol + UDP-N-acetyl-alpha-D-glucosamine <=> Undecaprenyl-diphospho-N-acetylmuramoyl-(N-acetylglucosamine)-L-alanyl-gamma-D-glutamyl-L-lysyl-D-alanyl-D-alanine + UDP (R05662, EC 2.4.1.227). Catalysed by UDP-N-acetylglucosamine--N-acetylmuramyl-(pentapeptide) pyrophosphoryl-undecaprenol N-acetylglucosamine transferase: murG (GlitD10_2293).
- UDP-N-acetylmuramoyl-L-alanyl-D-glutamate => UDP-N-acetylmuramoyl-L-alanyl-gamma-D-glutamyl-meso-2,6-diaminopimelate. ATP + UDP-N-acetylmuramoyl-L-alanyl-D-glutamate + meso-2,6-Diaminoheptanedioate <=> ADP + Orthophosphate + UDP-N-acetylmuramoyl-L-alanyl-gamma-D-glutamyl-meso-2,6-diaminopimelate (R02788, EC 6.3.2.13). Catalysed by UDP-N-acetylmuramoyl-L-alanyl-D-glutamate--2,6-diaminopimelate ligase: murE (GlitD10_2047).
- UDP-N-acetylmuramoyl-L-alanyl-gamma-D-glutamyl-meso-2,6-diaminopimelate + D-Alanyl-D-alanine => UDP-N-acetylmuramoyl-L-alanyl-D-glutamyl-6-carboxy-L-lysyl-D-alanyl-D-alanine. ATP + UDP-N-acetylmuramoyl-L-alanyl-gamma-D-glutamyl-meso-2,6-diaminopimelate + D-Alanyl-D-alanine <=> ADP + Orthophosphate + UDP-N-acetylmuramoyl-L-alanyl-D-glutamyl-6-carboxy-L-lysyl-D-alanyl-D-alanine (R04617, EC 6.3.2.10). Catalysed by UDP-N-acetylmuramoyl-tripeptide--D-alanyl-D-alanine ligase: murF.
- UDP-N-acetylmuramoyl-L-alanyl-D-glutamyl-6-carboxy-L-lysyl-D-alanyl-D-alanine + di-trans,poly-cis-Undecaprenyl phosphate => Undecaprenyl-diphospho-N-acetylmuramoyl-L-alanyl-D-glutamyl-meso-2,6-diaminopimeloyl-D-alanyl-D-alanine. UDP-N-acetylmuramoyl-L-alanyl-D-glutamyl-6-carboxy-L-lysyl-D-alanyl-D-alanine + di-trans,poly-cis-Undecaprenyl phosphate <=> UMP + Undecaprenyl-diphospho-N-acetylmuramoyl-L-alanyl-D-glutamyl-meso-2,6-diaminopimeloyl-D-alanyl-D-alanine (R05630, EC 2.7.8.13). Catalysed by phospho-N-acetylmuramoyl-pentapeptide-transferase: mraY.
- Undecaprenyl-diphospho-N-acetylmuramoyl-L-alanyl-D-glutamyl-meso-2,6-diaminopimeloyl-D-alanyl-D-alanine => Undecaprenyl-diphospho-N-acetylmuramoyl-(N-acetylglucosamine)-L-alanyl-D-glutamyl-meso-2,6-diaminopimeloyl-D-alanyl-D-alanine. Undecaprenyl-diphospho-N-acetylmuramoyl-L-alanyl-D-glutamyl-meso-2,6-diaminopimeloyl-D-alanyl-D-alanine + UDP-N-acetyl-alpha-D-glucosamine <=> Undecaprenyl-diphospho-N-acetylmuramoyl-(N-acetylglucosamine)-L-alanyl-D-glutamyl-meso-2,6-diaminopimeloyl-D-alanyl-D-alanine + UDP (R05032, EC 2.4.1.227). Catalysed by UDP-N-acetylglucosamine--N-acetylmuramyl-(pentapeptide) pyrophosphoryl-undecaprenol N-acetylglucosamine transferase: murG.
- UDP-N-acetyl-3-(1-carboxyvinyl)-D-glucosamine => UDP-N-acetylmuramate. UDP-N-acetylmuramate + NADP+ <=> UDP-N-acetyl-3-(1-carboxyvinyl)-D-glucosamine + NADPH + H+ (R03192, EC 1.3.1.98). Catalysed by UDP-N-acetylmuramate dehydrogenase: murB.
- D-Alanine <=> D-Alanyl-D-alanine. ATP + 2 D-Alanine <=> ADP + Orthophosphate + D-Alanyl-D-alanine (R01150, EC 6.3.2.4). Catalysed by D-alanine-D-alanine ligase: ddl (GlitD10_2195).
- trans,trans-Farnesyl diphosphate => di-trans,poly-cis-Undecaprenyl diphosphate. trans,trans-Farnesyl diphosphate + 8 Isopentenyl diphosphate <=> di-trans,poly-cis-Undecaprenyl diphosphate + 8 Diphosphate (R06447, EC 2.5.1.31). Catalysed by undecaprenyl diphosphate synthase: uppS (GlitD10_2399).
- di-trans,poly-cis-Undecaprenyl diphosphate => di-trans,poly-cis-Undecaprenyl phosphate. di-trans,poly-cis-Undecaprenyl diphosphate + H2O <=> di-trans,poly-cis-Undecaprenyl phosphate + Orthophosphate (R05627, EC 3.6.1.27). Catalysed by undecaprenyl-diphosphatase: bacA (GlitD10_0333).

## Other genes on the map
- mrdA (GlitD10_0712): Penicillin-binding Protein dimerization domain family [K05515; EC 3.4.16.4]
- ftsI (GlitD10_1468): penicillin-binding protein [K03587; EC 3.4.16.4]
- dacB (GlitD10_1186): D-alanyl-D-alanine carboxypeptidase/D-alanyl-D-alanine-endopeptidase [K07259; EC 3.4.16.4, 3.4.21.-]
- GlitD10_1034: D-alanyl-D-alanine carboxypeptidase [K07260; EC 3.4.17.14]
- GlitD10_2703: peptidase M15B and M15C DD-carboxypeptidase VanY/endolysin [K07260; EC 3.4.17.14]

The pathway described above: Peptidoglycan biosynthesis - Gloeomargarita lithophora
KEGG pathway glt00550
Class: Metabolism > Glycan biosynthesis and metabolism
